# Teichoic acid biosynthesis - Haloarcula hispanica N601
KEGG pathway hhn00552
Organism: Haloarcula hispanica N601 (Prokaryotes > Archaea > Methanobacteriota > Haloarcula)
Derived from the reference map by orthology, which does not show that the pathway is active here.
Class: Metabolism > Glycan biosynthesis and metabolism

Teichoic acids (TAs) are a class of cell surface glycopolymers found in the cell wall of Gram-positive bacteria. They are anionic polymers consisting of glycerol phosphate (GroP) or ribitol phosphate (RboP) repeat units linked by phosphodiester bonds. There are two types of teichoic acids: wall teichoic acid (WTA), which is attached to peptidoglycan by a disaccharide linkage unit, and lipoteichoic acid (LTA), which is attached to the plasma membrane by the Glc-DAG anchor. The repat units of both WTA and LTA may further be modified by glycosyl residues and/or D-alanine esters, generating structural variations.

## Reactions
- di-trans,poly-cis-Undecaprenyl diphosphate => di-trans,poly-cis-Undecaprenyl phosphate. di-trans,poly-cis-Undecaprenyl diphosphate + H2O <=> di-trans,poly-cis-Undecaprenyl phosphate + Orthophosphate (R05627, EC 3.6.1.27). Catalysed by undecaprenyl-diphosphatase: HISP_02450.
